Pathway: Nitrogen metabolism - Xanthobacter dioxanivorans
KEGG pathway xdi00910
Organism: Xanthobacter dioxanivorans (Prokaryotes > Bacteria > Alphaproteobacteria > Xanthobacter)
Genes are placed on KEGG's reference pathway by orthology. The organism may not use every step.
Class: Metabolism > Energy metabolism

## Assimilatory nitrate reduction, nitrate => ammonia (module M00531, partly present)
1) Nitrate <=> Nitrite. Nitrite + Acceptor + H2O <=> Nitrate + Reduced acceptor (R00798, EC 1.7.99.-). Catalysed by nitrate reductase / nitrite oxidoreductase, beta subunit: narH (EZH22_25630); assimilatory nitrate reductase catalytic subunit: EZH22_26955; nitrate reductase gamma subunit: narI (EZH22_25640).
2) Nitrite => Ammonia. Ammonia + 3 NAD+ + 2 H2O <=> Nitrite + 3 NADH + 3 H+ (R00787, EC 1.7.1.4). Catalysed by nitrite reductase [NAD(P)H] large subunit: EZH22_26940. Alternatively: Ammonia + 3 NADP+ + 2 H2O <=> Nitrite + 3 NADPH + 3 H+ (R00789, EC 1.7.1.4). Catalysed by nitrite reductase [NAD(P)H] large subunit: EZH22_26940.

## Further reactions
  Nitrogen => Ammonia. 16 ATP + Nitrogen + 8 Reduced ferredoxin + 8 H+ + 16 H2O <=> 16 Orthophosphate + 16 ADP + 8 Oxidized ferredoxin + 2 Ammonia + Hydrogen (R05185, EC 1.18.6.1). Catalysed by nitrogenase molybdenum-iron protein alpha chain: nifD (EZH22_04205); nitrogenase iron protein NifH: nifH (EZH22_03935), nifH (EZH22_04210); nitrogenase molybdenum-iron protein beta chain: nifK (EZH22_04200).
  Nitrate => Nitrite. Nitrate + Hydroquinone <=> Nitrite + Quinone + H2O (R09497, EC 1.7.5.1). Catalysed by nitrate reductase / nitrite oxidoreductase, beta subunit: narH; nitrate reductase gamma subunit: narI.
  Ammonia => L-Glutamine. ATP + L-Glutamate + Ammonia <=> ADP + Orthophosphate + L-Glutamine (R00253, EC 6.3.1.2). Catalysed by glutamine synthetase: EZH22_00125, EZH22_01375, EZH22_03435, EZH22_04880, EZH22_14410, glnA (EZH22_19905).
  L-Glutamate <=> Ammonia. L-Glutamate + NAD+ + H2O <=> 2-Oxoglutarate + Ammonia + NADH + H+ (R00243, EC 1.4.1.2). Catalysed by glutamate dehydrogenase: EZH22_16630.
  L-Glutamate <=> Ammonia. L-Glutamate + NADP+ + H2O <=> 2-Oxoglutarate + Ammonia + NADPH + H+ (R00248, EC 1.4.1.13). Catalysed by glutamate synthase (NADPH) large chain: gltB (EZH22_03205); glutamate synthase (NADPH) small chain: EZH22_03210.
  L-Glutamine => L-Glutamate. 2 L-Glutamate + NADP+ <=> L-Glutamine + 2-Oxoglutarate + NADPH + H+ (R00114, EC 1.4.1.13). Catalysed by glutamate synthase (NADPH) large chain: gltB; glutamate synthase (NADPH) small chain: EZH22_03210.
  CO2 => HCO3-. HCO3- + H+ <=> CO2 + H2O (R10092, EC 4.2.1.1). Catalysed by carbonic anhydrase: EZH22_19430, EZH22_25655; carbonic anhydrase: EZH22_05610; carbonic anhydrase: EZH22_11580.
  HCO3- + Cyanate => Carbamate. Cyanate + H+ + HCO3- <=> CO2 + Carbamate (R03546, EC 4.2.1.104). Catalysed by cyanate lyase: cynS (EZH22_13700).
  2-Nitropropane => Nitrite. Ethylnitronate + Oxygen + Reduced FMN <=> Acetaldehyde + Nitrite + FMN + H2O (R00025, EC 1.13.12.16). Catalysed by nitronate monooxygenase: EZH22_05230, EZH22_21380.
  Nitrile => Ammonia. Nitrile + 2 H2O <=> Carboxylate + Ammonia (R00540, EC 3.5.5.1). Catalysed by nitrilase: EZH22_00110, EZH22_02740, EZH22_21175.

## Other genes on the map
  EZH22_25620: MFS transporter [K02575]
  EZH22_13685: ABC transporter substrate-binding protein [K15576]
  EZH22_26920: ABC transporter substrate-binding protein [K15576]
  ntrB (EZH22_13690): nitrate ABC transporter permease [K15577]
  ntrB (EZH22_26925): nitrate ABC transporter permease [K15577]
  EZH22_13695: ABC transporter ATP-binding protein [K15578; EC 7.3.2.4]
  EZH22_26930: ABC transporter ATP-binding protein [K15578; EC 7.3.2.4]

## Modules complete in this genome
  Nitrogen fixation, nitrogen => ammonia (M00175)
